L-serine biosynthesis in Pseudovibrio exalbescens

Class: Amino-acid biosynthesis. Proteins placed by automatic annotation (unreviewed entries).

Sub-pathway: L-serine from 3-phospho-D-glycerate
Step 1 of 3: phosphoglycerate dehydrogenase (EC 1.1.1.95); 2-oxoglutarate reductase (EC 1.1.1.399). Genes: A3843_10925 (A0A1U7JHF5)
  (2R)-3-phosphoglycerate + NAD(+) = 3-phosphooxypyruvate + NADH + H(+) [RHEA:12641]
  (R)-2-hydroxyglutarate + NAD(+) = 2-oxoglutarate + NADH + H(+) [RHEA:49612]
Step 2 of 3: phosphoserine transaminase (EC 2.6.1.52). Genes: A3843_10920 (A0A1U7JH59)
  O-phospho-L-serine + 2-oxoglutarate = 3-phosphooxypyruvate + L-glutamate [RHEA:14329]
  4-(phosphooxy)-L-threonine + 2-oxoglutarate = (R)-3-hydroxy-2-oxo-4-phosphooxybutanoate + L-glutamate [RHEA:16573]
Step 3 of 3: phosphoserine phosphatase (EC 3.1.3.3). Genes: A3843_03300 (A0A1U7JKT8)
  O-phospho-L-serine + H2O = L-serine + phosphate [RHEA:21208]
  O-phospho-D-serine + H2O = D-serine + phosphate [RHEA:24873]
